Pathway: Biosynthesis of various plant secondary metabolites - Brevibacillus humidisoli
KEGG pathway bhui00999
Organism: Brevibacillus humidisoli (Prokaryotes > Bacteria > Bacilli > Brevibacillus)
Derived from the reference map by orthology, which does not show that the pathway is active here.
Class: Metabolism > Biosynthesis of other secondary metabolites

## Reactions
- L-Methionine => S-Adenosyl-L-methionine. Orthophosphate + Diphosphate + S-Adenosyl-L-methionine <=> ATP + L-Methionine + H2O (R00177, EC 2.5.1.6). Catalysed by S-adenosylmethionine synthetase: metK (LOK74_18835).
- 3-Dehydroshikimate => 3,5-Dehydroshikimate. 3-Dehydroshikimate + NADP+ <=> 3,5-Dehydroshikimate + NADPH + H+ (R12885, EC 1.1.1.25). Catalysed by shikimate dehydrogenase: LOK74_12460.
